A KEGG organism pathway
Organism: Aspergillus clavatus (Eukaryotes > Fungi > Ascomycetes > Eurotiomycetes)
Projected from a reference pathway through KEGG orthologs, so not all of it need apply to this organism.

Reaction sequence 1 (genes listed for only part of it):
1. 4-Hydroxybenzoate + all-trans-Polyprenyl diphosphate => 4-Hydroxy-3-polyprenylbenzoate. all-trans-Polyprenyl diphosphate + 4-Hydroxybenzoate <=> 4-Hydroxy-3-polyprenylbenzoate + Diphosphate (R05000, EC 2.5.1.39). Catalysed by 4-hydroxybenzoate polyprenyltransferase: ACLA_013030, ACLA_045250.
2. 4-Hydroxy-3-polyprenylbenzoate => 3,4-Dihydroxy-5-polyprenylbenzoate. 4-Hydroxy-3-polyprenylbenzoate + 2 Reduced [2Fe-2S] ferredoxin + Oxygen + 2 H+ <=> 3,4-Dihydroxy-5-polyprenylbenzoate + 2 Oxidized [2Fe-2S] ferredoxin + H2O (R08770, EC 1.14.15.45). Catalysed by 4-hydroxy-3-polyprenylbenzoate 5-hydroxylase / 2-methoxy-6-polyprenylphenol 4-hydroxylase: ACLA_051920.
3. 3,4-Dihydroxy-5-polyprenylbenzoate => 3-Methoxy-4-hydroxy-5-polyprenylbenzoate. 3,4-Dihydroxy-5-polyprenylbenzoate + S-Adenosyl-L-methionine <=> 3-Methoxy-4-hydroxy-5-polyprenylbenzoate + S-Adenosyl-L-homocysteine (R08771, EC 2.1.1.114). Catalysed by polyprenyldihydroxybenzoate methyltransferase / 3-demethylubiquinol 3-O-methyltransferase: ACLA_049570.
4. 3-Methoxy-4-hydroxy-5-polyprenylbenzoate => 2-Polyprenyl-6-methoxyphenol. 3-Methoxy-4-hydroxy-5-polyprenylbenzoate <=> 2-Polyprenyl-6-methoxyphenol + CO2 (R08772, EC 4.1.1.130). Catalysed by 4-hydroxy-3-methoxy-5-polyprenylbenzoate decarboxylase: ACLA_034360.
5. 2-Polyprenyl-6-methoxyphenol => 2-Methoxy-6-all-trans-polyprenyl-1,4-benzoquinol. 2-Polyprenyl-6-methoxyphenol + 2 Reduced [2Fe-2S] ferredoxin + Oxygen + 2 H+ <=> 2-Methoxy-6-all-trans-polyprenyl-1,4-benzoquinol + 2 Oxidized [2Fe-2S] ferredoxin + H2O (R13426, EC 1.14.15.46). Catalysed by 4-hydroxy-3-polyprenylbenzoate 5-hydroxylase / 2-methoxy-6-polyprenylphenol 4-hydroxylase: ACLA_051920.
6. 2-Methoxy-6-all-trans-polyprenyl-1,4-benzoquinol => 5-Methoxy-2-methyl-3-(all-trans-polyprenyl)benzene-1,4-diol. S-Adenosyl-L-methionine + 2-Methoxy-6-all-trans-polyprenyl-1,4-benzoquinol <=> S-Adenosyl-L-homocysteine + 5-Methoxy-2-methyl-3-(all-trans-polyprenyl)benzene-1,4-diol (R09737, EC 2.1.1.201). Catalysed by 2-methoxy-6-polyprenyl-1,4-benzoquinol methylase: ACLA_083560.
7. 5-Methoxy-2-methyl-3-(all-trans-polyprenyl)benzene-1,4-diol <=> 2-Polyprenyl-3-methyl-6-methoxy-1,4-benzoquinone. Reaction R13456. No gene is listed for this step.
8. 2-Polyprenyl-3-methyl-6-methoxy-1,4-benzoquinone => 2-Polyprenyl-3-methyl-5-hydroxy-6-methoxy-1,4-benzoquinone. 2-Polyprenyl-3-methyl-6-methoxy-1,4-benzoquinone + NADH + Oxygen <=> 2-Polyprenyl-3-methyl-5-hydroxy-6-methoxy-1,4-benzoquinone + NAD+ + H2O (R13408, EC 1.14.13.253). Catalysed by 3-demethoxyubiquinone 3-hydroxylase (NADH): ACLA_092970.
9. 2-Polyprenyl-3-methyl-5-hydroxy-6-methoxy-1,4-benzoquinone <=> Ubiquinone. 2-Polyprenyl-3-methyl-5-hydroxy-6-methoxy-1,4-benzoquinone + S-Adenosyl-L-methionine <=> Ubiquinone + S-Adenosyl-L-homocysteine (R08781, EC 2.1.1.64). Catalysed by polyprenyldihydroxybenzoate methyltransferase / 3-demethylubiquinol 3-O-methyltransferase: ACLA_049570.

Further reactions:
- Phylloquinone => Phylloquinol. Phylloquinone + NADH + H+ <=> Phylloquinol + NAD+ (R03816, EC 1.6.5.2). Catalysed by NAD(P)H dehydrogenase (quinone): ACLA_031610.
- Menaquinone => Menaquinol. Menaquinone + H+ + NADH <=> Menaquinol + NAD+ (R02964, EC 1.6.5.2). Catalysed by NAD(P)H dehydrogenase (quinone): ACLA_031610.
- L-Tyrosine => 3-(4-Hydroxyphenyl)pyruvate. L-Tyrosine + 2-Oxoglutarate <=> 3-(4-Hydroxyphenyl)pyruvate + L-Glutamate (R00734, EC 2.6.1.5, 2.6.1.57). Catalysed by aromatic amino acid aminotransferase I / 2-aminoadipate transaminase: ACLA_073980.
- 3-(4-Hydroxyphenyl)pyruvate => Homogentisate. 3-(4-Hydroxyphenyl)pyruvate + Oxygen <=> Homogentisate + CO2 (R02521, EC 1.13.11.27). Catalysed by 4-hydroxyphenylpyruvate dioxygenase: ACLA_090330.
- 4-Coumarate => p-Coumaroyl-CoA. ATP + 4-Coumarate + CoA <=> AMP + Diphosphate + p-Coumaroyl-CoA (R01616, EC 6.2.1.12). Catalysed by 4-coumarate--CoA ligase: ACLA_022360, ACLA_069190.
- 2-Hexaprenyl-3-methyl-5-hydroxy-6-methoxy-1,4-benzoquinone => Ubiquinone. 2-Hexaprenyl-3-methyl-5-hydroxy-6-methoxy-1,4-benzoquinone + S-Adenosyl-L-methionine <=> Ubiquinone-6 + S-Adenosyl-L-homocysteine (R02175, EC 2.1.1.64). Catalysed by polyprenyldihydroxybenzoate methyltransferase / 3-demethylubiquinol 3-O-methyltransferase: ACLA_049570.
- S-Adenosyl-L-methionine + 3-Demethylubiquinone-9 <=> S-Adenosyl-L-homocysteine + Ubiquinone-9 (R07235, EC 2.1.1.64). Catalysed by polyprenyldihydroxybenzoate methyltransferase / 3-demethylubiquinol 3-O-methyltransferase: ACLA_049570.
- 2-Polyprenyl-6-methoxyphenol + Oxygen <=> 2-Polyprenyl-6-methoxy-1,4-benzoquinone + H2O (R08773, EC 1.14.13.-). Catalysed by 4-hydroxy-3-polyprenylbenzoate 5-hydroxylase / 2-methoxy-6-polyprenylphenol 4-hydroxylase: ACLA_051920.
- 2-Polyprenyl-6-methoxy-1,4-benzoquinone + S-Adenosyl-L-methionine <=> 2-Polyprenyl-3-methyl-6-methoxy-1,4-benzoquinone + S-Adenosyl-L-homocysteine (R08774). Catalysed by 2-methoxy-6-polyprenyl-1,4-benzoquinol methylase: ACLA_083560.

Name of this pathway: Ubiquinone and other terpenoid-quinone biosynthesis - Aspergillus clavatus
KEGG pathway act00130
Class: Metabolism > Metabolism of cofactors and vitamins

Modules complete in this genome:
- Ubiquinone biosynthesis, eukaryotes, 4-hydroxybenzoate + polyprenyl-PP => ubiquinone (M00128)
